9838 (GEMsforTrophicLevels): Propanoate metabolism
Organism: Camelus dromedarius
23 reactions and 41 genes.

reaction | equation | compartment | EC | gene rule | PMID
HMR_0153 | ATP + CoA + propanoate => AMP + PPi + propanoyl-CoA | cytosol | 6.2.1.17, 6.2.1.1, 3.1.2.2 | ACSS3 or ACSS2 or ACSS1 | 11013297, 10843999, 11150295, 1924964, 2009071, 7341659
HMR_4331 | AMP + H+ + propanoyl-CoA <=> CoA + propinol adenylate | cytosol | 6.2.1.17, 6.2.1.1 | ACSS3 or ACSS2 or ACSS1 | 10843999, 1924964, 2009071, 2884217, 7341659
HMR_8078 | H2O + OAA + propanoyl-CoA => 2-methylcitrate + CoA + H+ | cytosol | - | - | -
HMR_3800 | 2-oxobutyrate + CoA + NAD+ => CO2 + NADH + propanoyl-CoA | mitochondria | 1.2.7.2 | (BCKDHB or ENSCDRG00005009179) and DBT and DLD and BCKDHA | 2649080, 283398, 3718468, 9381974
HMR_3212 | FAD + propanoyl-CoA => acrylyl-CoA + FADH2 | mitochondria | 1.3.99.3 | ACAD11 or ACAD10 or ACADSB or ACAD9 or ACADM or ACAD8 or ACADS | -
HMR_3797 | AMP + PPi + propanoyl-CoA <=> ATP + CoA + propanoate | mitochondria | 6.2.1.17 | ACSS3 or ACSS2 or ACSS1 | 10843999, 11150295, 1924964, 2009071, 7341659
HMR_4460 | ATP + H+ + propanoate <=> PPi + propinol adenylate | mitochondria | 6.2.1.1, 6.2.1.17 | ACSS3 or ACSS2 or ACSS1 | 10843999, 1924964, 2009071, 2884217, 7341659
Formation of 2-Methyl-3-Oxo-Valeryl Coa | 2 propanoyl-CoA <=> CoA + 2-Methyl-3-Oxo-Valeryl Coenzyme A | mitochondria | 2.3.1.9 | ACAT1 | -
Formation of 2-Methyl-3-Oxo-Valerate | H2O + 2-Methyl-3-Oxo-Valeryl Coenzyme A => CoA + H+ + 2-Methyl-3-Oxo-Valerate | mitochondria | - | - | -
HMR_4105 | H+ + malonyl-CoA => acetyl-CoA + CO2 | cytosol | 4.1.1.9 | MLYCD | 101148, 10455107, 15003260, 4180063, 4731972, 5578610, 9869665
HMR_4106 | H+ + malonyl-CoA => acetyl-CoA + CO2 | mitochondria | 4.1.1.9 | MLYCD | 101148, 10455107, 15003260, 4180063, 4731972, 5578610, 9869665
HMR_4107 | H+ + malonyl-CoA => acetyl-CoA + CO2 | peroxisome | 4.1.1.9 | MLYCD | 101148, 10455107, 15003260, 4180063, 4731972, 5578610, 9869665
HMR_4459 | ATP + H+ + propanoate => PPi + propinol adenylate | cytosol | 6.2.1.1, 6.2.1.17 | ACSS3 or ACSS2 or ACSS1 | 10843999, 1924964, 2009071, 2884217, 7341659
HMR_4464 | acetoacetate + H+ => acetone + CO2 | mitochondria | 4.1.1.4 | - | 4076528, 4624981, 963888
HMR_4741 | 3-hydroxypropionyl-CoA + H2O => CoA + H+ + hydracrylate | mitochondria | 3.1.2.4 | HIBCH | 10989434, 8188708, 8824301
HMR_4497 | hydracrylate + NAD+ => 3-oxopropanoate + H+ + NADH | mitochondria | 1.1.1.59 | DHCR24 | 13672942
HMR_4282 | 3-oxopropanoate + CoA + NAD+ => acetyl-CoA + CO2 + NADH | mitochondria | 1.2.1.18, 1.2.1.27 | ALDH6A1 | 10989432, 1527093, 2768248, 4285894
3-Oxopropionyl Coenzyme A:NAD+ Oxidoreductase | 2 H+ + malonyl-CoA + NADPH <=> H2O + NADP+ + 3-oxopropionyl-CoA | mitochondria | - | - | -
HMR 9804 | 3-hydroxypropionyl-CoA + NADP+ <=> H+ + NADPH + 3-oxopropionyl-CoA | mitochondria | 1.1.1.- | SDR42E1 or HSD17B14 or RDH12 or RDH14 or CTBP1 or RDH13 or ADH5 or HSD17B11 or HTATIP2 or RDH10 or HSD11B2 or HSD3B7 or CBR4 or BDH2 or WWOX or ENSCDRG00005016502 or MDH1B or LOC105097050 or SDR42E2 or HSD17B8 or HSD11B1L | -
3-Hydroxypropionate Dehydrogenase | NAD+ + hydracrylate <=> H+ + NADH + 3-oxopropanoate | cytosol | 1.1.1.59 | - | 4507604
Acetate Coenzyme A Ligase (ADP-Forming) | ATP + CoA + propanoate => ADP + Pi + propanoyl-CoA | cytosol | 6.2.1.13 | ACSS2 | 10843999
2-Methylisocitrate Dehydratase | H2O + (Z)-But-2-Ene-1,2,3-Tricarboxylate <=> (2S,3R)-3-Hydroxybutane-1,2,3-Tricarboxylate | cytosol | 4.2.1.99 | - | 7675781, 856801
Formation of 2-Methyl-3-Hydroxy-Valerate | H+ + NADH + 2-Methyl-3-Oxo-Valerate <=> NAD+ + 2-Methyl-3-Hydroxy-Valerate | cytosol | - | - | -

Genes: ACSS3, ACSS2, ACSS1, ACAD11, ACAD10, ACADSB, ACAD9, ACADM, ACAD8, ACADS, BCKDHB, ENSCDRG00005009179, DBT, DLD, BCKDHA, MLYCD, ALDH6A1, DHCR24, HIBCH, SDR42E1, HSD17B14, RDH12, RDH14, CTBP1, RDH13, ADH5, HSD17B11, HTATIP2, RDH10, HSD11B2, HSD3B7, CBR4, BDH2, WWOX, ENSCDRG00005016502, MDH1B, LOC105097050, SDR42E2, HSD17B8, HSD11B1L, ACAT1